A KEGG organism pathway
Organism: Rhizorhabdus wittichii RW1 (Prokaryotes > Bacteria > Alphaproteobacteria > Rhizorhabdus)
The steps and any description are KEGG's general ones. This genome's genes are matched to them by orthology.

Genes:
- Swit_3917: NUDIX hydrolase [K08311; EC 3.6.1.-]
- Swit_3848: RNAse E [K08300; EC 3.1.26.12]
- Swit_0446: enolase [K01689; EC 4.2.1.11]
- Swit_3810: Polyribonucleotide nucleotidyltransferase [K00962; EC 2.7.7.8]
- Swit_4724: DEAD/DEAH box helicase domain protein [K11927; EC 5.6.2.7]
- Swit_4048: RNAse R [K12573; EC 3.1.13.1]
- Swit_3798: DEAD/DEAH box helicase domain protein [K05592; EC 5.6.2.7]
- Swit_1914: ATP-dependent DNA helicase RecQ [K03654; EC 5.6.2.4]
- Swit_2835: transcription termination factor Rho [K03628]
- Swit_3001: beta-lactamase domain protein [K12574; EC 3.1.-.-]
- Swit_1250: chaperone protein DnaK [K04043]
- Swit_3376: chaperonin GroEL [K04077; EC 5.6.1.7]
- Swit_0251: RNA-binding protein Hfq [K03666]
- Swit_0037: Polyphosphate kinase [K00937; EC 2.7.4.1]
- Swit_0273: protein of unknown function DUF344 [K22468; EC 2.7.4.34]
- Swit_0109: Polynucleotide adenylyltransferase region [K00970; EC 2.7.7.19]

Name of this pathway: RNA degradation - Rhizorhabdus wittichii RW1
KEGG pathway swi03018
Class: Genetic Information Processing > Folding, sorting and degradation
